Dimethylallyl diphosphate biosynthesis in Pedobacter frigiditerrae

Class: Isoprenoid biosynthesis. Proteins placed by automatic annotation (unreviewed entries).

Sub-pathway: dimethylallyl diphosphate from (2E)-4-hydroxy-3-methylbutenyl diphosphate
Step 1 of 1: 4-hydroxy-3-methylbut-2-enyl diphosphate reductase (EC 1.17.7.4). Genes: ispH (EZ428_07090, A0A4R0N3R7)
  isopentenyl diphosphate + 2 oxidized [2Fe-2S]-[ferredoxin] + H2O = (2E)-4-hydroxy-3-methylbut-2-enyl diphosphate + 2 reduced [2Fe-2S]-[ferredoxin] + 2 H(+) [RHEA:24488]
  dimethylallyl diphosphate + 2 oxidized [2Fe-2S]-[ferredoxin] + H2O = (2E)-4-hydroxy-3-methylbut-2-enyl diphosphate + 2 reduced [2Fe-2S]-[ferredoxin] + 2 H(+) [RHEA:24825]

Not placed at a step:
Other members. Genes: EZ428_15835 (A0A4R0MQL0)
